Metabolic network seed_Seed214092_1 of Yersinia pestis: one group of reactions.

- Taurine, 2-oxoglutarate:O2 oxidoreductase (sulfite-forming) (rxn03630): 2-oxoglutarate + taurine + O2 => CO2 + H(+) + aminoacetaldehyde + succinate + sulfite [cytoplasm]. Genes: peg.355
- 2-Octaprenyl-3-methyl-6-methoxy-1,4-benzoquinone ,NADPH2:oxygen oxidoreductase (rxn04139): NADPH + 2-methoxy-5-methyl-6-all-trans-octaprenyl-1,4-benzoquinone + O2 => 3-demethylubiquinol-8 + NADP(+) + H2O [cytoplasm]. Genes: peg.1042
- 4-hydroxyphenylacetate,NADH:oxygen oxidoreductase (3-hydroxylating) (rxn01945): NADH + H(+) + 4-hydroxyphenylacetate + O2 => NAD(+) + 3,4-dihydroxyphenylacetate + H2O [cytoplasm]. Genes: peg.1852
- nitric oxide, NAD(P)H2:oxygen oxidoreductase (rxn03990): 2 nitric oxide + NADH + 2 O2 <=> NAD(+) + H(+) + 2 nitrate [cytoplasm]. Genes: peg.2928
- nitric oxide, NADPH2:oxygen oxidoreductase (rxn03991): 2 nitric oxide + NADPH + 2 O2 <=> NADP(+) + H(+) + 2 nitrate [cytoplasm]. Genes: peg.2928
- RXN0-6973.c (rxn05737): FMNH2 + H(+) + taurine + O2 => FMN + aminoacetaldehyde + sulfite + H2O [cytoplasm]. Genes: peg.3596
- R04987 (rxn03394): 2-all-trans-octaprenylphenol + NADPH + H(+) + O2 => 3-(all-trans-octaprenyl)benzene-1,2-diol + NADP(+) + H2O [cytoplasm]. Genes: peg.3742
- FMNH2-dependent monooxygenase (butanesulfonate) (rxn08470): FMNH2 + H(+) + butane-1-sulfonate + O2 => butanal + FMN + sulfite + H2O [cytoplasm]. Genes: peg.3596
- RXN-13418.c (rxn08467): FMNH2 + 2-hydroxyethane-1-sulfonate + H(+) + O2 => FMN + sulfite + glycolaldehyde + H2O [cytoplasm]. Genes: peg.3596
- FMNH2-dependent monooxygenase (methanesulfonate) (rxn08468): FMNH2 + methanesulfonate + H(+) + O2 => FMN + formaldehyde + sulfite + H2O [cytoplasm]. Genes: peg.3596
- 3-Hydroxyphenylacetate,NADH:oxygen oxidoreductase (3-hydroxylating) (rxn02363): NADH + 3-hydroxyphenylacetate + H(+) + O2 => NAD(+) + 3,4-dihydroxyphenylacetate + H2O [cytoplasm]. Genes: peg.1852

Group: Oxidoreductases: acting on paired donors, with incorporation or reduction of molecular oxygen. The oxygen incorporated need not be derived from O2 (EC 1.14)
